Sulfoquinovose metabolism - Haloarcula taiwanensis
KEGG pathway hta00566
Organism: Haloarcula taiwanensis (Prokaryotes > Archaea > Methanobacteriota > Haloarcula)
The steps and any description are KEGG's general ones. This genome's genes are matched to them by orthology.

[Reactions]
  UDP-glucose => UDP-6-sulfoquinovose. UDP-glucose + Sulfite <=> UDP-6-sulfoquinovose + H2O (R05775, EC 3.13.1.1). Catalysed by UDP-sulfoquinovose synthase: BVU17_02300.
  (2R)-3-Sulfolactate <=> 3-Sulfopyruvate. (2R)-3-Sulfolactate + NAD+ <=> 3-Sulfopyruvate + NADH + H+ (R07136, EC 1.1.1.37). Catalysed by malate dehydrogenase: BVU17_15090.
